Organism: Manihot esculenta
Source: MapMan bin assignment (MapMan store resource 540)

Genes assigned to this bin (1):
- LOC110610189 (phytochromobilin:ferredoxin oxidoreductase, chloroplastic)

MapMan bin: Coenzyme metabolism > tetrapyrrole biosynthesis > heme biosynthesis and modification > phytochromobilin synthase
Identifier: 7.12.5.3
Parent bin: Coenzyme metabolism > tetrapyrrole biosynthesis > heme biosynthesis and modification
